A KEGG organism pathway
Organism: Entomomonas sp. E2T0 (Prokaryotes > Bacteria > other Gammaproteobacteria > Entomomonas)
Genes are placed on KEGG's reference pathway by orthology. The organism may not use every step.
Only part of this genome's gene assignments is listed here.

Reaction sequence 1 (genes listed for only part of it):
1) UDP => dUDP. Reaction R02018.
2) dUDP <=> dUTP. ATP + dUDP <=> ADP + dUTP (R02331, EC 2.7.4.6). Catalysed by nucleoside-diphosphate kinase: ndk (MTZ49_09805).
3) dUTP => dUMP. dUTP + H2O <=> dUMP + Diphosphate (R02100, EC 3.6.1.23). Catalysed by dUTP diphosphatase: dut (MTZ49_02345).
4) dUMP => dTMP. Reaction R02101 or R06613.
5) dTMP => dTDP. ATP + dTMP <=> ADP + dTDP (R02094, EC 2.7.4.9). Catalysed by dTMP kinase: tmk (MTZ49_10375).
6) dTDP <=> dTTP. ATP + dTDP <=> ADP + dTTP (R02093, EC 2.7.4.6). Catalysed by nucleoside-diphosphate kinase: ndk.

Reaction sequence 2 (genes listed for only part of it):
1) UMP <=> UDP. ATP + UMP <=> ADP + UDP (R00158, EC 2.7.4.22). Catalysed by uridylate kinase: pyrH (MTZ49_04320).
2) UDP <=> UTP. ATP + UDP <=> ADP + UTP (R00156, EC 2.7.4.6). Catalysed by nucleoside-diphosphate kinase: ndk.
3) UTP => CTP. Reaction R00571 or R00573.
4) CTP <=> CDP. ATP + CDP <=> ADP + CTP (R00570, EC 2.7.4.6). Catalysed by nucleoside-diphosphate kinase: ndk.

Further reactions:
L-Glutamine => Carbamoyl phosphate. 2 ATP + L-Glutamine + HCO3- + H2O <=> 2 ADP + Orthophosphate + L-Glutamate + Carbamoyl phosphate (R00575, EC 6.3.5.5). Catalysed by carbamoyl-phosphate synthase large subunit: carB (MTZ49_08180); carbamoyl-phosphate synthase small subunit: carA (MTZ49_08170).
Orotate + 5-Phospho-alpha-D-ribose 1-diphosphate <=> Orotidine 5'-phosphate. Orotidine 5'-phosphate + Diphosphate <=> Orotate + 5-Phospho-alpha-D-ribose 1-diphosphate (R01870, EC 2.4.2.10). Catalysed by orotate phosphoribosyltransferase: pyrE (MTZ49_00975).
Orotidine 5'-phosphate => UMP. Orotidine 5'-phosphate <=> UMP + CO2 (R00965, EC 4.1.1.23). Catalysed by orotidine-5'-phosphate decarboxylase: pyrF (MTZ49_11545).
Uracil => UMP. UMP + Diphosphate <=> Uracil + 5-Phospho-alpha-D-ribose 1-diphosphate (R00966, EC 2.4.2.9). Catalysed by uracil phosphoribosyltransferase: upp (MTZ49_10315); pyrimidine operon attenuation protein / uracil phosphoribosyltransferase: pyrR (MTZ49_11740).
UMP => Uridine. UMP + H2O <=> Uridine + Orthophosphate (R00963, EC 3.1.3.5). Catalysed by 5'/3'-nucleotidase: surE (MTZ49_06085).
dUMP => dUDP. ATP + dUMP <=> ADP + dUDP (R02098, EC 2.7.4.9). Catalysed by dTMP kinase: tmk.
dUMP => Deoxyuridine. dUMP + H2O <=> Deoxyuridine + Orthophosphate (R02102, EC 3.1.3.5). Catalysed by 5'/3'-nucleotidase: surE.
dTMP => Thymidine. dTMP + H2O <=> Thymidine + Orthophosphate (R01569, EC 3.1.3.5). Catalysed by 5'/3'-nucleotidase: surE.
CMP => Cytidine. CMP + H2O <=> Cytidine + Orthophosphate (R00511, EC 3.1.3.5). Catalysed by 5'/3'-nucleotidase: surE.
CMP <=> CDP. ATP + CMP <=> ADP + CDP (R00512, EC 2.7.4.25). Catalysed by CMP/dCMP kinase: cmk (MTZ49_13990).
dCDP <=> dCTP. ATP + dCDP <=> ADP + dCTP (R02326, EC 2.7.4.6). Catalysed by nucleoside-diphosphate kinase: ndk.
dCMP => Deoxycytidine. dCMP + H2O <=> Deoxycytidine + Orthophosphate (R01664, EC 3.1.3.5). Catalysed by 5'/3'-nucleotidase: surE.
dCMP <=> dCDP. ATP + dCMP <=> ADP + dCDP (R01665, EC 2.7.4.25). Catalysed by CMP/dCMP kinase: cmk.
2'-Deoxy-5-hydroxymethylcytidine-5'-diphosphate => 2'-Deoxy-5-hydroxymethylcytidine-5'-triphosphate. 2'-Deoxy-5-hydroxymethylcytidine-5'-diphosphate + ATP <=> 2'-Deoxy-5-hydroxymethylcytidine-5'-triphosphate + ADP (R00139, EC 2.7.4.6). Catalysed by nucleoside-diphosphate kinase: ndk.
dCTP => dUTP. dCTP + H2O <=> dUTP + Ammonia (R02325, EC 3.5.4.13). Catalysed by dCTP deaminase: dcd (MTZ49_12545).
3'-UMP => Uridine. 3'-UMP + H2O <=> Uridine + Orthophosphate (R01877, EC 3.1.3.6). Catalysed by 5'/3'-nucleotidase: surE.
3'-CMP => Cytidine. 3'-CMP + H2O <=> Cytidine + Orthophosphate (R02370, EC 3.1.3.6). Catalysed by 5'/3'-nucleotidase: surE.

Name of this pathway: Pyrimidine metabolism - Entomomonas sp. E2T0
KEGG pathway ento00240
Class: Metabolism > Nucleotide metabolism

Modules complete in this genome:
Pyrimidine deoxyribonucleotide biosynthesis, UDP => dTTP (M00938)
